Target: Gdap1l1
Organism: Rattus norvegicus (translated from human by orthology)
Evidence: text mining, prediction, high-throughput screens or automatic expansion of pathway diagrams; not curated as such by hand
Identifier: A0A9K3Y7Q6

Text-mined or predicted regulation:
- Transcription factors without a cited paper, each regulates transcription of Gdap1l1: A0A8I5ZMQ8, Egr1, Esr1, Hnf4a, Runx1, Tfap2c [PAZAR, DoRothEA confidence D]; Atf4 [ReMap, DoRothEA confidence D]